One subsystem of Hypericibacter-adhaerens (paromita98/RECONSTRUCTION-OF-GENOME-SCALE-METABOLIC-MODEL), a genome-scale metabolic model of Hypericibacter adhaerens: 14 reactions and 26 genes.

- H2O + NAD + p-Hydroxybenzaldehyde <-> 2 H+ + NADH + 4-Hydroxybenzoate in the cytosol. 4-hydroxybenzaldehyde:NAD+ oxidoreductase (EC 1.2.1.28), encoded by NZ_CP042582_1_1089426_1090826 or NZ_CP042582_1_1991509_1992978 or NZ_CP042582_1_2425901_2427379 or NZ_CP042582_1_2951459_2949939 or NZ_CP042582_1_2965602_2967047 or NZ_CP042582_1_3361467_3360052 or NZ_CP042582_1_4032008_4030560 or NZ_CP042582_1_4076537_4075089 or NZ_CP042582_1_5062158_5063603 or NZ_CP042582_1_5355824_5357293 or NZ_CP042582_1_714560_713142 or NZ_CP042582_1_716219_714801.
- NAD + Phenylcarbinol <-> H+ + NADH + Benzaldehyde in the cytosol. Aromatic alcohol:NAD+ oxidoreductase (EC 1.1.1.90), no gene assigned.
- H2O + NAD + Benzaldehyde <-> 2 H+ + NADH + Benzoate in the cytosol. Benzaldehyde:NAD+ oxidoreductase (EC 1.2.1.29), encoded by NZ_CP042582_1_1089414_1090832 or NZ_CP042582_1_1991509_1992978 or NZ_CP042582_1_2425892_2427355 or NZ_CP042582_1_2951513_2950020 or NZ_CP042582_1_2965782_2967065 or NZ_CP042582_1_3060313_3058838 or NZ_CP042582_1_3361461_3360064 or NZ_CP042582_1_4032008_4030560 or NZ_CP042582_1_4076537_4075089 or NZ_CP042582_1_4664084_4662636 or NZ_CP042582_1_5062143_5063585 or NZ_CP042582_1_5118414_5119880 or NZ_CP042582_1_5321976_5320555 or NZ_CP042582_1_5355824_5357293 or NZ_CP042582_1_714596_713151 or NZ_CP042582_1_716219_714801 or NZ_CP042582_1_722173_720722.
- H+ + NADH + Cyclohexanone <-> NAD + Hexalin in the cytosol. cyclohexanol:NAD+ oxidoreductase (EC 1.1.1.90), no gene assigned.
- NAD + 2-phenylethanol <-> H+ + NADH + alpha-Tolualdehyde in the cytosol. Phenylethylalcohol:NAD+ oxidoreductase (EC 1.1.1.1), encoded by NZ_CP042582_1_1403109_1404215.
- NAD + Tyrosol <-> H+ + NADH + 4-Hydroxyphenylacetaldehyde in the cytosol. 4-Hydroxyphenylethanol:NAD+ oxidoreductase (EC 1.1.1.1), encoded by NZ_CP042582_1_1403109_1404215.
- NAD + p-Cumic alcohol <-> H+ + NADH + Cuminaldehyde in the cytosol. p-Cumic alcohol:NAD+ oxidoreductase (EC 1.1.1.90), no gene assigned.
- NAD + 4-Tolylcarbinol <-> H+ + NADH + p-Tolualdehyde in the cytosol. 4-Methylbenzyl alcohol:NAD+ oxidoreductase (EC 1.1.1.90), no gene assigned.
- H2O + NADP + p-Tolualdehyde <-> 2 H+ + NADPH + Toluate in the cytosol. p-Methylbenzaldehyde:NADP+ oxidoreductase (EC 1.2.1.28), encoded by NZ_CP042582_1_1089426_1090826 or NZ_CP042582_1_1793928_1795355 or NZ_CP042582_1_1991509_1992978 or NZ_CP042582_1_2425901_2427379 or NZ_CP042582_1_2951459_2949939 or NZ_CP042582_1_2965602_2967047 or NZ_CP042582_1_4032008_4030560 or NZ_CP042582_1_5062158_5063603 or NZ_CP042582_1_5321976_5320555 or NZ_CP042582_1_722173_720722.
- NAD + 3-methylbenzylalcohol <-> H+ + NADH + m-Tolualdehyde in the cytosol. Benzyl alcohol dehydrogenase (EC 1.1.1.90), no gene assigned.
- H2O + NADP + m-Tolualdehyde <-> 2 H+ + NADPH + m-toluate in the cytosol. rxn03935 (EC 1.2.1.28), encoded by NZ_CP042582_1_1089426_1090826 or NZ_CP042582_1_1793928_1795355 or NZ_CP042582_1_1991509_1992978 or NZ_CP042582_1_2425901_2427379 or NZ_CP042582_1_2951459_2949939 or NZ_CP042582_1_2965602_2967047 or NZ_CP042582_1_4032008_4030560 or NZ_CP042582_1_5062158_5063603 or NZ_CP042582_1_5321976_5320555 or NZ_CP042582_1_722173_720722.
- NAD + 2-Methylbenzyl alcohol <-> H+ + NADH + o-Tolualdehyde in the cytosol. rxn03650 (EC 1.1.1.90), no gene assigned.
- H2O + NADP + o-Tolualdehyde <-> 2 H+ + NADPH + o-Toluate in the cytosol. rxn03934 (EC 1.2.1.28), encoded by NZ_CP042582_1_1089426_1090826 or NZ_CP042582_1_1793928_1795355 or NZ_CP042582_1_1991509_1992978 or NZ_CP042582_1_2425901_2427379 or NZ_CP042582_1_2951459_2949939 or NZ_CP042582_1_2965602_2967047 or NZ_CP042582_1_4032008_4030560 or NZ_CP042582_1_5062158_5063603 or NZ_CP042582_1_5321976_5320555 or NZ_CP042582_1_722173_720722.
- H2O + NAD + 3-Hydroxybenzaldehyde <-> 2 H+ + NADH + 3-Hydroxybenzoate in the cytosol. 3-hydroxybenzaldehyde:NAD+ oxidoreductase (EC 1.2.1.28), encoded by NZ_CP042582_1_1089426_1090826 or NZ_CP042582_1_1991509_1992978 or NZ_CP042582_1_2425901_2427379 or NZ_CP042582_1_2951459_2949939 or NZ_CP042582_1_2965602_2967047 or NZ_CP042582_1_3361467_3360052 or NZ_CP042582_1_4032008_4030560 or NZ_CP042582_1_4076537_4075089 or NZ_CP042582_1_5062158_5063603 or NZ_CP042582_1_5355824_5357293 or NZ_CP042582_1_714560_713142 or NZ_CP042582_1_716219_714801.

Subsystem: toluene degradation to benzoate